One subsystem of Gut microbiome atlas model msp_1712, a genome-scale metabolic model of unclassified Clostridiales 3 (metagenomic species pangenome msp_1712): 13 reactions.
The model file names no subsystems; reactions are grouped by the subsystem or pathway that their identifiers have in BiGG, VMH, KEGG or MetaCyc, so a group may be only a fragment of its pathway.

1. L-Glutamate:NADP+ oxidoreductase (deaminating), EC 1.4.1.3, 1.4.1.4
   NADPH + NH3 + 2-Oxoglutarate + H+ => H2O + NADP + L-Glutamate  (cytosol)

2. L-Glutamate:ammonia ligase (ADP-forming), EC 6.3.1.2
   ATP + NH3 + L-Glutamate => ADP + Phosphate + L-Glutamine + H+  (cytosol)

3. L-Glutamate:NADP+ oxidoreductase (transaminating), EC 1.4.1.13
   NADPH + 2-Oxoglutarate + L-Glutamine + H+ => NADP + 2 L-Glutamate  (cytosol)

4. L-Glutamate 1-carboxy-lyase, EC 4.1.1.15, 4.1.1.19
   L-Glutamate + H+ => CO2 + GABA  (cytosol)

5. 4-Aminobutanoate:2-oxoglutarate aminotransferase, EC 2.6.1.19
   2-Oxoglutarate + GABA <=> L-Glutamate + 4-Oxobutanoate  (cytosol)

6. L-Aspartate:2-oxoglutarate aminotransferase, EC 2.6.1.1
   2-Oxoglutarate + L-Aspartate <=> L-Glutamate + Oxaloacetate  (cytosol)

7. L-Glutamine amidohydrolase, EC 3.5.1.2, 3.5.1.38, 6.3.5.5
   H2O + L-Glutamine => NH3 + L-Glutamate  (cytosol)

8. L-aspartate:L-glutamine amido-ligase (AMP-forming), EC 6.3.5.4
   H2O + ATP + L-Aspartate + L-Glutamine => PPi + AMP + L-Glutamate + L-Asparagine  (cytosol)

9. L-Glutamine:D-fructose-6-phosphate aminotransferase (hexose, EC 2.6.1.16
   L-Glutamine + D-fructose-6-phosphate => L-Glutamate + D-Glucosamine phosphate  (cytosol)

10. L-Aspartic acid:oxygen oxidoreductase (deaminating), EC 1.4.3.2, 1.4.3.16
   H2O + O2 + L-Aspartate => NH3 + H2O2 + Oxaloacetate  (cytosol)

11. L-Aspartate:ammonia ligase (AMP-forming), EC 6.3.1.1
   ATP + NH3 + L-Aspartate => PPi + AMP + L-Asparagine  (cytosol)

12. L-Citrulline:L-aspartate ligase (AMP-forming), EC 6.3.4.5
   ATP + L-Aspartate + Citrulline <=> PPi + AMP + L-Argininosuccinate  (cytosol)

13. N-(L-Argininosuccinate) arginie-lyase, EC 4.3.2.1
   L-Argininosuccinate => L-Arginine + Fumarate  (cytosol)

Subsystem: Alanine, aspartate and glutamate metabolism